Organism: Mohoua ochrocephala. Proteins placed by automatic annotation (unreviewed entries).

Other members. Genes: Cox7c (MOHOCH_R14172, A0A7K7X3D7), Cox4i1 (MOHOCH_R05038, A0A7K7XRZ1), Cox6a1 (MOHOCH_R08687, A0A7K7XU79), Cox7b (MOHOCH_R07370, A0A7K7XUP3), Cox5a (MOHOCH_R04946, A0A7K7XYL5)

Pathway: oxidative phosphorylation (energy metabolism) in Mohoua ochrocephala.
